RNA processing > RNA 3'-end processing > mRNA polyadenylation > Cleavage Factor I (CF-Im) complex > component CPFS5/CFIm25
Zostera marina, MapMan bin assignment (PLAZA 5.0)

Identifier: 16.3.1.4.1
Parent bin: RNA processing > RNA 3'-end processing > mRNA polyadenylation > Cleavage Factor I (CF-Im) complex

Genes assigned to this bin (1):
- Zosma05g18720
